Transport, Inner Membrane in Serratia symbiotica type strain CWBI 2 3 (part 2 of 2)
Subsystem of EMBL GEMs Serratia symbiotica type strain CWBI 2 3, a genome-scale metabolic model of Serratia symbiotica type strain CWBI 2 3. It holds 171 reactions and 85 genes.
The model file names no subsystems; reactions are grouped by the subsystem or pathway that their identifiers have in BiGG, VMH, KEGG or MetaCyc, so a group may be only a fragment of its pathway.

reaction | equation | compartment | EC | gene rule | PMID
L-lysine transport in via proton symport (periplasm) | H+ [periplasm] + L-Lysine [periplasm] → H+ [cytosol] + L-Lysine [cytosol] | several | - | SYMBAF_RS10065 [WP_040265398_1] | -
2-O-alpha-mannosyl-D-glycerate transport via PEP:Pyr PTS (periplasm) | Phosphoenolpyruvate [cytosol] + 2(alpha-D-Mannosyl)-D-glycerate [periplasm] → 2(alpha-D-Mannosyl-6-phosphate)-D-glycerate [cytosol] + Pyruvate [cytosol] | several | - | WP_040263497.1 and ptsI [WP_040265050_1] and ptsH [WP_040265052_1] | -
Methanol reversible transport via diffusion (periplasm) | Methanol [periplasm] ⇌ Methanol [cytosol] | several | - | none (spontaneous) | -
L-methionine transport via ABC system (periplasm) | ATP [cytosol] + H2O [cytosol] + L-Methionine [periplasm] → ADP [cytosol] + H+ [cytosol] + L-Methionine [cytosol] + Phosphate [cytosol] | several | - | (metN [WP_040265275_1] and SYMBAF_RS11600 [WP_040266709_1]) or (metN [WP_040265275_1] and SYMBAF_RS11600 [WP_040266709_1] and SYMBAF_RS11605 [WP_040266710_1]) | -
L-methionine S-oxide transport via ABC system (periplasm) | ATP [cytosol] + H2O [cytosol] + L-Methionine Sulfoxide [periplasm] → ADP [cytosol] + H+ [cytosol] + L-Methionine Sulfoxide [cytosol] + Phosphate [cytosol] | several | - | - | -
Manganese (Mn+2) transport in via proton symport (periplasm) | H+ [periplasm] + Mn2+ [periplasm] → H+ [cytosol] + Mn2+ [cytosol] | several | - | - | -
Nicotinic acid uptake (periplasm) | Nicotinate [periplasm] → Nicotinate [cytosol] | several | - | - | -
NMN permease (periplasm) | NMN [periplasm] → NMN [cytosol] | several | - | pnuC [WP_040264890_1] | -
Oxaloacetate transport via proton symport 2 H  periplasm | 2 H+ [periplasm] + Oxaloacetate [periplasm] → 2 H+ [cytosol] + Oxaloacetate [cytosol] | several | - | rhtA [WP_040264977_1] | -
Phosphatidate transport via ABC system (n-C12:0, periplasm) | ATP [cytosol] + H2O [cytosol] + 1,2-didodecanoyl-sn-glycerol 3-phosphate [cytosol] → ADP [cytosol] + H+ [cytosol] + Phosphate [cytosol] + 1,2-didodecanoyl-sn-glycerol 3-phosphate [periplasm] | several | - | msbA [WP_040265353_1] or SYMBAF_RS12085 [WP_040266840_1] | -
Phosphatidate transport via ABC system (n-C14:0, periplasm) | ATP [cytosol] + H2O [cytosol] + 1,2-ditetradecanoyl-sn-glycerol 3-phosphate [cytosol] → ADP [cytosol] + H+ [cytosol] + Phosphate [cytosol] + 1,2-ditetradecanoyl-sn-glycerol 3-phosphate [periplasm] | several | - | msbA [WP_040265353_1] or SYMBAF_RS12085 [WP_040266840_1] | -
Phosphatidate transport via ABC system (n-C14:1, periplasm) | ATP [cytosol] + H2O [cytosol] + 1,2-ditetradec-7-enoyl-sn-glycerol 3-phosphate [cytosol] → ADP [cytosol] + H+ [cytosol] + Phosphate [cytosol] + 1,2-ditetradec-7-enoyl-sn-glycerol 3-phosphate [periplasm] | several | - | msbA [WP_040265353_1] or SYMBAF_RS12085 [WP_040266840_1] | -
Phosphatidate transport via ABC system (n-C16:0, periplasm) | ATP [cytosol] + H2O [cytosol] + 1,2-dihexadecanoyl-sn-glycerol 3-phosphate [cytosol] → ADP [cytosol] + H+ [cytosol] + Phosphate [cytosol] + 1,2-dihexadecanoyl-sn-glycerol 3-phosphate [periplasm] | several | - | msbA [WP_040265353_1] or SYMBAF_RS12085 [WP_040266840_1] | -
Phosphatidate transport via ABC system (n-C16:1, periplasm) | ATP [cytosol] + H2O [cytosol] + 1,2-dihexadec-9-enoyl-sn-glycerol 3-phosphate [cytosol] → ADP [cytosol] + H+ [cytosol] + Phosphate [cytosol] + 1,2-dihexadec-9-enoyl-sn-glycerol 3-phosphate [periplasm] | several | - | msbA [WP_040265353_1] or SYMBAF_RS12085 [WP_040266840_1] | -
Phosphatidate transport via ABC system (n-C18:0, periplasm) | ATP [cytosol] + H2O [cytosol] + 1,2-dioctadecanoyl-sn-glycerol 3-phosphate [cytosol] → ADP [cytosol] + H+ [cytosol] + Phosphate [cytosol] + 1,2-dioctadecanoyl-sn-glycerol 3-phosphate [periplasm] | several | - | msbA [WP_040265353_1] or SYMBAF_RS12085 [WP_040266840_1] | -
Phosphatidate transport via ABC system (n-C18:1, periplasm) | ATP [cytosol] + H2O [cytosol] + 1,2-dioctadec-11-enoyl-sn-glycerol 3-phosphate [cytosol] → ADP [cytosol] + H+ [cytosol] + Phosphate [cytosol] + 1,2-dioctadec-11-enoyl-sn-glycerol 3-phosphate [periplasm] | several | - | msbA [WP_040265353_1] or SYMBAF_RS12085 [WP_040266840_1] | -
Phosphatidylethanolamine transport via ABC system (n-C12:0, periplasm) | ATP [cytosol] + H2O [cytosol] + Phosphatidylethanolamine (didodecanoyl, n-C12:0) [cytosol] → ADP [cytosol] + H+ [cytosol] + Phosphate [cytosol] + Phosphatidylethanolamine (didodecanoyl, n-C12:0) [periplasm] | several | - | msbA [WP_040265353_1] or SYMBAF_RS12085 [WP_040266840_1] | -
Phosphatidylethanolamine transport via ABC system (n-C14:0, periplasm) | ATP [cytosol] + H2O [cytosol] + Phosphatidylethanolamine (ditetradecanoyl, n-C14:0) [cytosol] → ADP [cytosol] + H+ [cytosol] + Phosphate [cytosol] + Phosphatidylethanolamine (ditetradecanoyl, n-C14:0) [periplasm] | several | - | msbA [WP_040265353_1] or SYMBAF_RS12085 [WP_040266840_1] | -
Phosphatidylethanolamine transport via ABC system (n-C14:1, periplasm) | ATP [cytosol] + H2O [cytosol] + Phosphatidylethanolamine (ditetradec-7-enoyl, n-C14:1) [cytosol] → ADP [cytosol] + H+ [cytosol] + Phosphate [cytosol] + Phosphatidylethanolamine (ditetradec-7-enoyl, n-C14:1) [periplasm] | several | - | msbA [WP_040265353_1] or SYMBAF_RS12085 [WP_040266840_1] | -
Phosphatidylethanolamine transport via ABC system (n-C16:0, periplasm) | ATP [cytosol] + H2O [cytosol] + Phosphatidylethanolamine (dihexadecanoyl, n-C16:0) [cytosol] → ADP [cytosol] + H+ [cytosol] + Phosphate [cytosol] + Phosphatidylethanolamine (dihexadecanoyl, n-C16:0) [periplasm] | several | - | msbA [WP_040265353_1] or SYMBAF_RS12085 [WP_040266840_1] | -
Phosphatidylethanolamine transport via ABC system (n-C16:1, periplasm) | ATP [cytosol] + H2O [cytosol] + Phosphatidylethanolamine (dihexadec-9enoyl, n-C16:1) [cytosol] → ADP [cytosol] + H+ [cytosol] + Phosphate [cytosol] + Phosphatidylethanolamine (dihexadec-9enoyl, n-C16:1) [periplasm] | several | - | msbA [WP_040265353_1] or SYMBAF_RS12085 [WP_040266840_1] | -
Phosphatidylethanolamine transport via ABC system (n-C18:0, periplasm) | ATP [cytosol] + H2O [cytosol] + Phosphatidylethanolamine (dioctadecanoyl, n-C18:0) [cytosol] → ADP [cytosol] + H+ [cytosol] + Phosphate [cytosol] + Phosphatidylethanolamine (dioctadecanoyl, n-C18:0) [periplasm] | several | - | msbA [WP_040265353_1] or SYMBAF_RS12085 [WP_040266840_1] | -
Phosphatidylethanolamine transport via ABC system (n-C18:1, periplasm) | ATP [cytosol] + H2O [cytosol] + Phosphatidylethanolamine (dioctadec-11-enoyl, n-C18:1) [cytosol] → ADP [cytosol] + H+ [cytosol] + Phosphate [cytosol] + Phosphatidylethanolamine (dioctadec-11-enoyl, n-C18:1) [periplasm] | several | - | msbA [WP_040265353_1] or SYMBAF_RS12085 [WP_040266840_1] | -
Phosphatidylglycerol transport via ABC system (n-C12:0, periplasm) | ATP [cytosol] + H2O [cytosol] + Phosphatidylglycerol (didodecanoyl, n-C12:0) [cytosol] → ADP [cytosol] + H+ [cytosol] + Phosphate [cytosol] + Phosphatidylglycerol (didodecanoyl, n-C12:0) [periplasm] | several | - | msbA [WP_040265353_1] or SYMBAF_RS12085 [WP_040266840_1] | -
Phosphatidylglycerol transport via ABC system (n-C14:0, periplasm) | ATP [cytosol] + H2O [cytosol] + Phosphatidylglycerol (ditetradecanoyl, n-C14:0) [cytosol] → ADP [cytosol] + H+ [cytosol] + Phosphate [cytosol] + Phosphatidylglycerol (ditetradecanoyl, n-C14:0) [periplasm] | several | - | msbA [WP_040265353_1] or SYMBAF_RS12085 [WP_040266840_1] | -
Phosphatidylglycerol transport via ABC system (n-C14:1, periplasm) | ATP [cytosol] + H2O [cytosol] + Phosphatidylglycerol (ditetradec-7-enoyl, n-C14:1) [cytosol] → ADP [cytosol] + H+ [cytosol] + Phosphate [cytosol] + Phosphatidylglycerol (ditetradec-7-enoyl, n-C14:1) [periplasm] | several | - | msbA [WP_040265353_1] or SYMBAF_RS12085 [WP_040266840_1] | -
Phosphatidylglycerol transport via ABC system (n-C16:0, periplasm) | ATP [cytosol] + H2O [cytosol] + Phosphatidylglycerol (dihexadecanoyl, n-C16:0) [cytosol] → ADP [cytosol] + H+ [cytosol] + Phosphate [cytosol] + Phosphatidylglycerol (dihexadecanoyl, n-C16:0) [periplasm] | several | - | msbA [WP_040265353_1] or SYMBAF_RS12085 [WP_040266840_1] | -
Phosphatidylglycerol transport via ABC system (n-C16:1, periplasm) | ATP [cytosol] + H2O [cytosol] + Phosphatidylglycerol (dihexadec-9-enoyl, n-C16:1) [cytosol] → ADP [cytosol] + H+ [cytosol] + Phosphate [cytosol] + Phosphatidylglycerol (dihexadec-9-enoyl, n-C16:1) [periplasm] | several | - | msbA [WP_040265353_1] or SYMBAF_RS12085 [WP_040266840_1] | -
Phosphatidylglycerol transport via ABC system (n-C18:0, periplasm) | ATP [cytosol] + H2O [cytosol] + Phosphatidylglycerol (dioctadecanoyl, n-C18:0) [cytosol] → ADP [cytosol] + H+ [cytosol] + Phosphate [cytosol] + Phosphatidylglycerol (dioctadecanoyl, n-C18:0) [periplasm] | several | - | msbA [WP_040265353_1] or SYMBAF_RS12085 [WP_040266840_1] | -
Phosphatidylglycerol transport via ABC system (n-C18:1, periplasm) | ATP [cytosol] + H2O [cytosol] + Phosphatidylglycerol (dioctadec-11-enoyl, n-C18:1) [cytosol] → ADP [cytosol] + H+ [cytosol] + Phosphate [cytosol] + Phosphatidylglycerol (dioctadec-11-enoyl, n-C18:1) [periplasm] | several | - | msbA [WP_040265353_1] or SYMBAF_RS12085 [WP_040266840_1] | -
Phosphatidylglycerophosphate transport via ABC system (n-C12:0, periplasm) | ATP [cytosol] + H2O [cytosol] + Phosphatidylglycerophosphate (didodecanoyl, n-C12:0) [cytosol] → ADP [cytosol] + H+ [cytosol] + Phosphate [cytosol] + Phosphatidylglycerophosphate (didodecanoyl, n-C12:0) [periplasm] | several | - | msbA [WP_040265353_1] or SYMBAF_RS12085 [WP_040266840_1] | -
Phosphatidylglycerophosphate transport via ABC system (n-C14:0, periplasm) | ATP [cytosol] + H2O [cytosol] + Phosphatidylglycerophosphate (ditetradecanoyl, n-C14:0) [cytosol] → ADP [cytosol] + H+ [cytosol] + Phosphate [cytosol] + Phosphatidylglycerophosphate (ditetradecanoyl, n-C14:0) [periplasm] | several | - | msbA [WP_040265353_1] or SYMBAF_RS12085 [WP_040266840_1] | -
Phosphatidylglycerophosphate transport via ABC system (n-C14:1, periplasm) | ATP [cytosol] + H2O [cytosol] + Phosphatidylglycerophosphate (ditetradec-7-enoyl, n-C14:1) [cytosol] → ADP [cytosol] + H+ [cytosol] + Phosphate [cytosol] + Phosphatidylglycerophosphate (ditetradec-7-enoyl, n-C14:1) [periplasm] | several | - | msbA [WP_040265353_1] or SYMBAF_RS12085 [WP_040266840_1] | -
Phosphatidylglycerophosphate transport via ABC system (n-C16:0, periplasm) | ATP [cytosol] + H2O [cytosol] + Phosphatidylglycerophosphate (dihexadecanoyl, n-C16:0) [cytosol] → ADP [cytosol] + H+ [cytosol] + Phosphate [cytosol] + Phosphatidylglycerophosphate (dihexadecanoyl, n-C16:0) [periplasm] | several | - | msbA [WP_040265353_1] or SYMBAF_RS12085 [WP_040266840_1] | -
Phosphatidylglycerophosphate transport via ABC system (n-C16:1, periplasm) | ATP [cytosol] + H2O [cytosol] + Phosphatidylglycerophosphate (dihexadec-9-enoyl, n-C16:1) [cytosol] → ADP [cytosol] + H+ [cytosol] + Phosphate [cytosol] + Phosphatidylglycerophosphate (dihexadec-9-enoyl, n-C16:1) [periplasm] | several | - | msbA [WP_040265353_1] or SYMBAF_RS12085 [WP_040266840_1] | -
Phosphatidylglycerophosphate transport via ABC system (n-C18:0, periplasm) | ATP [cytosol] + H2O [cytosol] + Phosphatidylglycerophosphate (dioctadecanoyl, n-C18:0) [cytosol] → ADP [cytosol] + H+ [cytosol] + Phosphate [cytosol] + Phosphatidylglycerophosphate (dioctadecanoyl, n-C18:0) [periplasm] | several | - | msbA [WP_040265353_1] or SYMBAF_RS12085 [WP_040266840_1] | -
Phosphatidylglycerophosphate transport via ABC system (n-C18:1, periplasm) | ATP [cytosol] + H2O [cytosol] + Phosphatidylglycerophosphate (dioctadec-11-enoyl, n-C18:1) [cytosol] → ADP [cytosol] + H+ [cytosol] + Phosphate [cytosol] + Phosphatidylglycerophosphate (dioctadec-11-enoyl, n-C18:1) [periplasm] | several | - | msbA [WP_040265353_1] or SYMBAF_RS12085 [WP_040266840_1] | -
L-phenylalanine reversible transport via proton symport (periplasm) | H+ [periplasm] + L-Phenylalanine [periplasm] ⇌ H+ [cytosol] + L-Phenylalanine [cytosol] | several | - | SYMBAF_RS03125 [WP_040263215_1] | -
Pantothenate sodium symporter (periplasm) | Sodium [periplasm] + (R)-Pantothenate [periplasm] → Sodium [cytosol] + (R)-Pantothenate [cytosol] | several | - | panF [WP_040263289_1] | -
Propanal transport via channel (periplasm) | Propanal [cytosol] ⇌ Propanal [periplasm] | several | - | - | -
Na+/Propionate symporter (periplasm) | Sodium [periplasm] + Propionate (n-C3:0) [periplasm] → Sodium [cytosol] + Propionate (n-C3:0) [cytosol] | several | - | - | -
3-phenylpropionate transport via proton symport, reversible (periplasm) | H+ [periplasm] + Phenylpropanoate [periplasm] ⇌ H+ [cytosol] + Phenylpropanoate [cytosol] | several | - | - | -
L-proline transport via ABC system (periplasm) | ATP [cytosol] + H2O [cytosol] + L-Proline [periplasm] → ADP [cytosol] + H+ [cytosol] + Phosphate [cytosol] + L-Proline [cytosol] | several | - | proV [WP_040266659_1] and proW [WP_040266661_1] and proX [WP_040266663_1] | -
L-proline reversible transport via proton symport (periplasm) | H+ [periplasm] + L-Proline [periplasm] ⇌ H+ [cytosol] + L-Proline [cytosol] | several | - | proY [WP_040263093_1] or proP [WP_040265721_1] | -
L-Prolinylglycine (Pro-Gly) transport via ABC system (periplasm) | ATP [cytosol] + H2O [cytosol] + L-Prolinylglycine [periplasm] → ADP [cytosol] + H+ [cytosol] + Phosphate [cytosol] + L-Prolinylglycine [cytosol] | several | - | - | -
Putrescine transport via ABC system (periplasm) | ATP [cytosol] + H2O [cytosol] + Putrescine [periplasm] → ADP [cytosol] + H+ [cytosol] + Phosphate [cytosol] + Putrescine [cytosol] | several | 3.6.3.31 | potD [WP_040265811_1] and potC [WP_040265812_1] and potB [WP_040265813_1] and potA [WP_040265815_1] | -
Putrescine/ornithine antiporter (periplasm) | Ornithine [cytosol] + Putrescine [periplasm] ⇌ Putrescine [cytosol] + Ornithine [periplasm] | several | - | - | -
Putrescine transport in via proton symport | H+ [periplasm] + Putrescine [periplasm] → H+ [cytosol] + Putrescine [cytosol] | several | - | SYMBAF_RS10060 [WP_040265399_1] | -
Pyridoxamine import | Pyridoxamine [periplasm] → Pyridoxamine [cytosol] | several | - | - | -
D-ribose transport via ABC system (periplasm) | ATP [cytosol] + H2O [cytosol] + D-Ribose [periplasm] → ADP [cytosol] + H+ [cytosol] + Phosphate [cytosol] + D-Ribose [cytosol] | several | 3.6.3.17 | SYMBAF_RS10425 [WP_040265335_1] | -
D-sorbitol transport via PEP:Pyr PTS (periplasm) | Phosphoenolpyruvate [cytosol] + D-Sorbitol [periplasm] → Pyruvate [cytosol] + D-Sorbitol 6-phosphate [cytosol] | several | - | srlA [WP_040263073_1] and WP_040263075.1 and SYMBAF_RS03615 [WP_040263076_1] and ptsI [WP_040265050_1] and ptsH [WP_040265052_1] | -
L-serine reversible transport via proton symport (periplasm) | H+ [periplasm] + L-Serine [periplasm] ⇌ H+ [cytosol] + L-Serine [cytosol] | several | - | SYMBAF_RS08525 [WP_040265024_1] | -
Shikimate transport in via proton symport (periplasm) | H+ [periplasm] + Shikimate [periplasm] → H+ [cytosol] + Shikimate [cytosol] | several | - | - | -
Spermidine transport via ABC system (periplasm) | ATP [cytosol] + H2O [cytosol] + Spermidine [periplasm] → ADP [cytosol] + H+ [cytosol] + Phosphate [cytosol] + Spermidine [cytosol] | several | 3.6.3.31 | potD [WP_040265811_1] and potC [WP_040265812_1] and potB [WP_040265813_1] and potA [WP_040265815_1] | -
D Tartrate facilitated transport periplasm | D-tartrate [periplasm] ⇌ D-tartrate [cytosol] | several | - | - | -
Taurine transport via ABC system (periplasm) | ATP [cytosol] + H2O [cytosol] + Taurine [periplasm] → ADP [cytosol] + H+ [cytosol] + Phosphate [cytosol] + Taurine [cytosol] | several | 3.6.3.36 | tauC [WP_040263619_1] and tauB [WP_040263621_1] and tauA [WP_040263624_1] | -
Thiamine transport via ABC system (periplasm) | ATP [cytosol] + H2O [cytosol] + Thiamin [periplasm] → ADP [cytosol] + H+ [cytosol] + Phosphate [cytosol] + Thiamin [cytosol] | several | - | thiP [WP_040262672_1] and thiQ [WP_040262878_1] and thiB [WP_052447608_1] | -
Thymidine transport in via proton symport (periplasm) | H+ [periplasm] + Thymidine [periplasm] ⇌ H+ [cytosol] + Thymidine [cytosol] | several | - | SYMBAF_RS08255 [WP_040265062_1] | -
L-threonine efflux transport via proton antiport (periplasm) | L-Threonine [cytosol] + H+ [periplasm] → H+ [cytosol] + L-Threonine [periplasm] | several | - | rhtA [WP_040264977_1] | -
Thymine transport out via proton antiport (periplasm) | Thymine [cytosol] + H+ [periplasm] → H+ [cytosol] + Thymine [periplasm] | several | - | - | -
Trehalose transport via PEP:Pyr PTS (periplasm) | Phosphoenolpyruvate [cytosol] + Trehalose [periplasm] → Pyruvate [cytosol] + Alpha,alpha'-Trehalose 6-phosphate [cytosol] | several | 2.7.1.69 | (treB [WP_040264375_1] and crr [WP_040265049_1] and ptsH [WP_040265052_1]) or (treB [WP_040264375_1] and crr [WP_040265049_1] and ptsI [WP_040265050_1] and ptsH [WP_040265052_1]) | -
L-tryptophan reversible transport via proton symport (periplasm) | H+ [periplasm] + L-Tryptophan [periplasm] ⇌ H+ [cytosol] + L-Tryptophan [cytosol] | several | - | SYMBAF_RS03125 [WP_040263215_1] or mtr [WP_040265385_1] | -
L-tyrosine reversible transport via proton symport (periplasm) | H+ [periplasm] + L-Tyrosine [periplasm] ⇌ H+ [cytosol] + L-Tyrosine [cytosol] | several | - | SYMBAF_RS03125 [WP_040263215_1] | -
Urea transport via facilitate diffusion (periplasm) | Urea [periplasm] ⇌ Urea [cytosol] | several | - | SYMBAF_RS15995 [WP_040264001_1] | -
Uridine transport in via proton symport (periplasm) | H+ [periplasm] + Uridine [periplasm] ⇌ H+ [cytosol] + Uridine [cytosol] | several | - | SYMBAF_RS08255 [WP_040265062_1] | -
L-valine reversible transport via proton symport (periplasm) | H+ [periplasm] + L-Valine [periplasm] ⇌ H+ [cytosol] + L-Valine [cytosol] | several | - | brnQ [WP_040263095_1] | -
Xanthine transport in via proton symport (periplasm) | H+ [periplasm] + Xanthine [periplasm] → H+ [cytosol] + Xanthine [cytosol] | several | - | SYMBAF_RS15620 [WP_040263870_1] | -
D-xylose transport in via proton symport (periplasm) | H+ [periplasm] + D-Xylose [periplasm] → H+ [cytosol] + D-Xylose [cytosol] | several | - | - | -
D-arabinose transport via proton symport (periplasm) | H+ [periplasm] + D Arabinose [periplasm] → H+ [cytosol] + D Arabinose [cytosol] | several | - | SYMBAF_RS15520 [WP_037388430_1] | -
D-arabinose transport via proton antiport (periplasm) | H+ [periplasm] + D Arabinose [cytosol] → H+ [cytosol] + D Arabinose [periplasm] | several | - | cra [WP_040262690_1] | -
Glutathione export via ABC system (cytoplasm to periplasm) | ATP [cytosol] + Reduced glutathione [cytosol] + H2O [cytosol] → ADP [cytosol] + H+ [cytosol] + Phosphate [cytosol] + Reduced glutathione [periplasm] | several | - | SYMBAF_RS12080 [WP_040266838_1] or (cydC [WP_040265320_1] and cydD [WP_040265322_1]) | -
Reduced glutathione via ABC system (periplasm) | ATP [cytosol] + H2O [cytosol] + Reduced glutathione [periplasm] → ADP [cytosol] + Reduced glutathione [cytosol] + H+ [cytosol] + Phosphate [cytosol] | several | - | gsiB [WP_040264990_1] and gsiC [WP_040264991_1] and SYMBAF_RS08720 [WP_040265120_1] and WP_040265121.1 | -
Lactose transport via proton aniport (periplasm) | Lactose [cytosol] + H+ [periplasm] → H+ [cytosol] + Lactose [periplasm] | several | - | SYMBAF_RS13645 [WP_040262678_1] | -
Lactose transport via proton symport (periplasm) | H+ [periplasm] + Lactose [periplasm] ⇌ H+ [cytosol] + Lactose [cytosol] | several | - | - | -